A KEGG organism pathway
Organism: Nannospalax galili (Upper Galilee mountains blind mole rat) (Eukaryotes > Animals > Mammals > Rodents)
Derived from the reference map by orthology, which does not show that the pathway is active here.

Interactions and regulation (reference wiring, genes placed by orthology):
- [Protein]-N(epsilon)-(carboxymethyl)lysine/[Protein]-N(epsilon)-(carboxyethyl)lysine/[Protein]-pyrraline activates Olr1 and Ager.
- Ager indirectly activates Hydrogen peroxide/Superoxide.
- Ager indirectly activates the complex of Rac1 + Nox1/Cybb + 103740013 [CYBA] + Ncf1 + Ncf2 + Ncf4.
- The complex of Rac1 + Nox1/Cybb + 103740013 [CYBA] + Ncf1 + Ncf2 + Ncf4 activates Hydrogen peroxide/Superoxide.
- Hydrogen peroxide/Superoxide indirectly activates Src.
- Src activates Rac1, Cdc42 and Hras/Kras/Nras.
- Src indirectly activates Jak2.
- Jak2 activates Stat3 by phosphorylation.
- Hras/Kras/Nras activates Mapk3/Mapk1 and Mapk12 group (Mapk12, Mapk11, Mapk13, Mapk14).
- Mapk12 group indirectly activates Nfkb1/Rela.
- Nfkb1/Rela represses expression of Nos3 and Bcl2.
- Nfkb1/Rela activates Sele, Selp, Icam1, Vcam1, 103746069 [CCL2], Cxcl8, Mmp3 group (Mmp3, Mmp9, 103731579 [MMP1], 103731678 [MMP1]), Fas, Il1b, Il6 and Tnf.
- Mapk3/Mapk1 indirectly activates Nfkb1/Rela.
- Cdc42 activates Map2k4/Map2k7 and Map2k3/Map2k6.
- Map2k3/Map2k6 activates Mapk12 group by phosphorylation.
- Map2k4/Map2k7 activates Mapk8/Mapk10/Mapk9 by phosphorylation.
- Mapk8/Mapk10/Mapk9 activates Fos/Jun by phosphorylation.
- Fos/Jun induces expression of 103746069 [CCL2], Icam1 and Cxcl8.
- Rac1 activates Map2k4/Map2k7 and Map2k3/Map2k6.
- Olr1 activates Rock2.
- Olr1 binds Arhgef1.
- Olr1 indirectly activates Mapk8/Mapk10/Mapk9, Prkca and the complex of Rac1 + Nox1/Cybb + 103740013 [CYBA] + Ncf1 + Ncf2 + Ncf4.
- Arhgef1 activates 103731579 [MMP1]/103731678 [MMP1] and Rhoa/103743359 [RHOA].
- 103731579 [MMP1]/103731678 [MMP1] activates Rhoa/103743359 [RHOA].
- Rhoa/103743359 [RHOA] activates Rock2.
- Rock2 inhibits Nos3 by phosphorylation.
- Prkca indirectly activates Pou2f3/Pou2f1/Pou2f2.
- Pou2f3/Pou2f1/Pou2f2 induces expression of Olr1, Cd40 and Cd40lg.
- Pou2f3/Pou2f1/Pou2f2 represses expression of 103736921 [CYP1A1] group (103736921 [CYP1A1], 103730878 [CYP2J], 103730879 [CYP2J], 103730880 [CYP2J], 103737136 [CYP2J]).
- Mapk8/Mapk10/Mapk9 indirectly inhibits Sod2.
- Pik3cd group (Pik3cd, Pik3ca, Pik3cb, Pik3r2, Pik3r3, Pik3r1) activates Phosphatidylinositol-3,4,5-trisphosphate.
- Phosphatidylinositol-3,4,5-trisphosphate activates Akt3/Akt2/Akt1.
- Akt3/Akt2/Akt1 activates Bcl2l1 and Bcl2.
- Akt3/Akt2/Akt1 activates Nos3 by phosphorylation.
- Akt3/Akt2/Akt1 inhibits Bax and Bad by phosphorylation.
- Hspd1 group (Hspd1, Hspa1l, Hspa8, Hspa6, Hspa2, Hspa4, Hsp90aa1, Hsp90ab1, Hsp90b1, 103745996 [HSPA1_6_8], 103740779 [HSP90A], 103724966 [HSP90B]) activates Tlr2.
- Tlr2 activates the complex of Myd88 + Tirap.
- Ncf1 indirectly activates Hydrogen peroxide/Superoxide.
- Ly96 binds Tlr4.
- Tlr4 activates the complex of Myd88 + Tirap and Ticam2.
- Ticam2 activates Ticam1.
- Ticam1 activates the complex of Traf3 + Mib1/Mib2.
- The complex of Traf3 + Mib1/Mib2 activates Tank.
- Tank activates the complex of Tbk1 + Ikbke.
- The complex of Tbk1 + Ikbke activates Irf7 and Irf3 by phosphorylation.
- Irf7 induces expression of Ifnb1 group (Ifnb1, 103731654 [IFNA], 103732546 [IFNA], 103736148 [IFNA], 103746653 [IFNA], 103746654 [IFNA], 103746144 [IFNB]).
- Irf3 induces expression of Ifnb1 group.
- Cd14 activates Tlr4.
- Myd88 activates the complex of Irak1 + Traf6 + Irak4.
- Traf6 activates the complex of Map3k7 + Tab1 + Tab2.
- Map3k7 activates Chuk/Ikbkb/Ikbkg, Map2k3/Map2k6 and Map2k4/Map2k7 by phosphorylation.
- Chuk/Ikbkb/Ikbkg phosphorylates Nfkbia.
- Nfkb1/Rela induces expression of Sele, Selp, Icam1, Vcam1, 103746069 [CCL2], Cxcl8, Mmp3 group, Fas, Il1b, Il6 and Tnf.
- Cd36 binds Lyn.
- Lyn activates Ptk2 and Vav3 group (Vav3, Vav1, Vav2, 103745151 [VAV]).
- Vav3 group activates Rac1.
- Rac1 activates the complex of Nox1/Cybb + 103740013 [CYBA] + Ncf1 + Ncf2 + Ncf4.
- The complex of Pparg + Rxra/Rxrb/Rxrg induces expression of Cd36 and Pparg.
- Tlr2/Tlr4/Tlr6 activates the complex of Myd88 + Tirap.
- Tlr2/Tlr4/Tlr6 indirectly activates Mapk3/Mapk1.
- Mapk3/Mapk1 indirectly activates Rap1a/Rap1b.
- Rap1a/Rap1b activates Rac1.
- Olr1 indirectly activates the complex of Nox1/Cybb + 103740013 [CYBA] + Ncf1 + Ncf2 + Ncf4.
- 103740013 [CYBA] activates Hydrogen peroxide/Superoxide.
- Hydrogen peroxide/Superoxide indirectly activates Nfkb1/Rela.
- Nfkb1/Rela induces expression of Ccl5, 103746042 [CCL3], 103742468 [CXCL1_2_3]/103742470 [CXCL1_2_3], Il12a/Il12b, Nlrp3, Il18 and Olr1.
- Myd88 activates the complex of Irak1 + Traf6 + Irak4.
- Calcium cation activates Camk2b group (Camk2b, Camk2g, Camk2d, Camk2a).
- Camk2b group indirectly activates Hydrogen peroxide.
- Traf6 activates the complex of Map3k7 + Tab1 + Tab2.
- The complex of Map3k7 + Tab1 + Tab2 activates Chuk/Ikbkb/Ikbkg by phosphorylation.
- Nfkbia dissociates from Nfkb1/Rela.
- Hspa5 inhibits Atf6, Eif2ak3 and Ern1.
- Ern1 activates Traf2.
- Traf2 activates Map3k7, Map3k5 and Xbp1.
- Map3k5 activates Mapk8/Mapk10/Mapk9 by phosphorylation.
- Map3k7 indirectly activates Nfkb1/Rela.
- Eif2ak3 activates Eif2s1.
- Eif2s1 activates Atf4.
- Atf4 induces expression of Ddit3.
- Ddit3 induces expression of Ero1a.
- Ero1a indirectly activates Itpr1.
- Nlrp3 binds Pycard.
- Pycard binds Casp1.
- Casp1 activates Casp1.
- Casp1 activates Il1b and Il18.
- Tnfsf10 activates 108491686 [TNFRSF10A_B].
- 108491686 [TNFRSF10A_B] indirectly activates Casp8.
- Casp8 activates Bid, Casp6, Casp3/103744668 [CASP3] and Casp7.
- Vldlr activates Pik3cd group.
- Phosphatidylinositol-3,4,5-trisphosphate activates Pdpk1 and Plcb1 group (Plcb1, Plcb3, Plcb2, Plcg1).
- Plcb1 group activates D-myo-Inositol 1,4,5-trisphosphate.
- Pdpk1 activates Akt3/Akt2/Akt1.
- Akt3/Akt2/Akt1 inhibits Gsk3b by phosphorylation.
- Gsk3b inhibits Nfatc1/Nfatc2/Nfatc3 by phosphorylation.
- Calcium cation binds Calm1 group (Calm1, Calm3, Calm2, Calml4, Calml5, Calml3, Calml6, 103729208 [CALM]).
- Calm1 group activates Ppp3ca group (Ppp3ca, Ppp3cb, Ppp3cc, Ppp3r1, Ppp3r2).
- Ppp3ca group activates Nfatc1/Nfatc2/Nfatc3 by dephosphorylation.
- Tnf activates Tnfrsf1a.
- Tnfrsf1a indirectly activates Casp8.
- Faslg activates Fas.
- Fas indirectly activates Casp8.
- Olr1 indirectly inhibits Bcl2.
- Olr1 indirectly induces expression of Bax.
- Bcl2 inhibits Bax.
- 103740800 [CYC]/103751785 [CYC] activates Casp9.
- 103740800 [CYC]/103751785 [CYC] binds Apaf1.
- Casp9 activates Casp6, Casp3/103744668 [CASP3] and Casp7.

Genes:
- Pik3cd (103733121): phosphatidylinositol-4,5-bisphosphate 3-kinase catalytic subunit delta [K00922; EC 2.7.1.153]
- Pik3ca (103738596): phosphatidylinositol-4,5-bisphosphate 3-kinase catalytic subunit alpha [K00922; EC 2.7.1.153]
- Pik3cb (103742946): phosphatidylinositol-4,5-bisphosphate 3-kinase catalytic subunit beta [K00922; EC 2.7.1.153]
- Plcg1 (103747244): phospholipase C gamma 1 [K01116; EC 3.1.4.11]
- Casp1 (103743236): caspase 1 [K01370; EC 3.4.22.36]
- 103731579: interstitial collagenase A-like [K01388; EC 3.4.24.7]
- 103731678: interstitial collagenase-like [K01388; EC 3.4.24.7]
- Mmp3 (103731587): matrix metallopeptidase 3 [K01394; EC 3.4.24.17]
- Mmp9 (103751232): matrix metallopeptidase 9 [K01403; EC 3.4.24.35]
- Apaf1 (103733246): apoptotic peptidase activating factor 1 [K02084]
- Bad (103738795): BCL2 associated agonist of cell death [K02158]
- Bax (103743639): BCL2 associated X, apoptosis regulator [K02159]
- Bcl2 (103740099): BCL2, apoptosis regulator [K02161]
- Calm1 (103724616): calmodulin 1 [K02183]
- Calm3 (103724738): calmodulin 3 [K02183]
- Calm2 (103725745): calmodulin 2 [K02183]
- 103729208: calmodulin-alpha-like [K02183]
- Calml4 (103736816): calmodulin like 4 [K02183]
- Calml5 (103737133): calmodulin like 5 [K02183]
- Calml3 (103737134): calmodulin like 3 [K02183]
- Calml6 (103749800): calmodulin like 6 [K02183]
- 103744668: caspase-3-like [K02187; EC 3.4.22.56]
- Casp3 (103750475): caspase 3 [K02187; EC 3.4.22.56]
- Nfkb1 (103728077): nuclear factor kappa B subunit 1 [K02580]
- Pik3r2 (103726879): phosphoinositide-3-kinase regulatory subunit 2 [K02649]
- Pik3r3 (103730305): phosphoinositide-3-kinase regulatory subunit 3 [K02649]
- Pik3r1 (103738715): phosphoinositide-3-kinase regulatory subunit 1 [K02649]
- Prkca (103742202): protein kinase C alpha [K02677; EC 2.7.11.13]
- Hras (103751075): HRas proto-oncogene, GTPase [K02833]
- Gsk3b (103741948): glycogen synthase kinase 3 beta [K03083; EC 2.7.11.26]
- Tnf (103724452): tumor necrosis factor [K03156]
- Tnfrsf1a (103727530): TNF receptor superfamily member 1A [K03158]
- Cd40 (103751235): CD40 molecule [K03160]
- Cd40lg (103740147): CD40 ligand [K03161]
- Traf2 (103741188): TNF receptor associated factor 2 [K03173; EC 2.3.2.27]
- Traf3 (103727622): TNF receptor associated factor 3 [K03174]
- Traf6 (103749513): TNF receptor associated factor 6 [K03175; EC 2.3.2.27]
- Eif2s1 (103749287): eukaryotic translation initiation factor 2 subunit alpha [K03237]
- Hspa1l (103724426): heat shock protein family A (Hsp70) member 1 like [K03283]
- Hspa8 (103727922): heat shock protein family A (Hsp70) member 8 [K03283]
- 103745996: heat shock 70 kDa protein 1B-like [K03283]
- Hspa6 (103746770): heat shock protein family A (Hsp70) member 6 [K03283]
- Hspd1 (103746173): heat shock protein family D (Hsp60) member 1 [K04077; EC 5.6.1.7]
- Hsp90aa1 (103727631): heat shock protein 90 alpha family class A member 1 [K04079]
- Hsp90ab1 (103730766): heat shock protein 90 alpha family class B member 1 [K04079]
- 103740779: heat shock protein HSP 90-beta-like [K04079]
- Ppp3ca (103728037): protein phosphatase 3 catalytic subunit alpha [K04348; EC 3.1.3.16]
- Ppp3cb (103736944): protein phosphatase 3 catalytic subunit beta [K04348; EC 3.1.3.16]
- Ppp3cc (103747869): protein phosphatase 3 catalytic subunit gamma [K04348; EC 3.1.3.16]
- Rap1a (103734905): RAP1A, member of RAS oncogene family [K04353]
- Mapk3 (103726390): mitogen-activated protein kinase 3 [K04371; EC 2.7.11.24]
- Mapk1 (103741442): mitogen-activated protein kinase 1 [K04371; EC 2.7.11.24]
- Atf4 (103748563): activating transcription factor 4 [K04374]
- Fos (103747342): Fos proto-oncogene, AP-1 transcription factor subunit [K04379]
- Faslg (103740694): Fas ligand [K04389]
- Fas (103738053): Fas cell surface death receptor [K04390]
- Cd14 (103736047): CD14 molecule [K04391]
- Rac1 (103726484): ras-related C3 botulinum toxin substrate 1 (rho family, small GTP binding protein Rac1) [K04392]
- Cdc42 (103746394): cell division cycle 42 [K04393]
- Casp6 (103742454): caspase 6 [K04396; EC 3.4.22.59]
- Casp7 (103731752): caspase 7 [K04397; EC 3.4.22.60]
- Casp8 (103738672): caspase 8 [K04398; EC 3.4.22.61]
- Casp9 (103725336): caspase 9 [K04399; EC 3.4.22.62]
- Tab1 (103748567): TGF-beta activated kinase 1 (MAP3K7) binding protein 1 [K04403]
- Tab2 (103731917): TGF-beta activated kinase 1/MAP3K7 binding protein 2 [K04404]
- Map3k5 (103724902): mitogen-activated protein kinase kinase kinase 5 [K04426; EC 2.7.11.25]
- Map3k7 (103739547): mitogen-activated protein kinase kinase kinase 7 [K04427; EC 2.7.11.25]
- Map2k4 (103752052): mitogen-activated protein kinase kinase 4 [K04430; EC 2.7.12.2]
- Map2k7 (103726522): mitogen-activated protein kinase kinase 7 [K04431; EC 2.7.12.2]
- Map2k3 (103724822): mitogen-activated protein kinase kinase 3 [K04432; EC 2.7.12.2]
- Map2k6 (103742218): mitogen-activated protein kinase kinase 6 [K04433; EC 2.7.12.2]
- Mapk8 (103735023): mitogen-activated protein kinase 8 [K04440; EC 2.7.11.24]
- Mapk10 (103748972): mitogen-activated protein kinase 10 [K04440; EC 2.7.11.24]
- Mapk9 (103749366): mitogen-activated protein kinase 9 [K04440; EC 2.7.11.24]
- Mapk12 (103735473): mitogen-activated protein kinase 12 [K04441; EC 2.7.11.24]
- Mapk11 (103735474): mitogen-activated protein kinase 11 [K04441; EC 2.7.11.24]
- Mapk13 (103739659): mitogen-activated protein kinase 13 [K04441; EC 2.7.11.24]
- Mapk14 (103739660): mitogen-activated protein kinase 14 [K04441; EC 2.7.11.24]
- Nfatc1 (103748128): nuclear factor of activated T-cells 1 [K04446]
- Jak2 (103740979): Janus kinase 2 [K04447; EC 2.7.10.2]
- Jun (103737138): Jun proto-oncogene, AP-1 transcription factor subunit [K04448]
- Tp53 (103752115): tumor protein p53 [K04451]
- Ddit3 (103742913): DNA damage inducible transcript 3 [K04452]
- Akt3 (103746884): AKT serine/threonine kinase 3 [K04456; EC 2.7.11.1]
- Akt2 (103750757): AKT serine/threonine kinase 2 [K04456; EC 2.7.11.1]
- Akt1 (103752536): AKT serine/threonine kinase 1 [K04456; EC 2.7.11.1]
- Chuk (103743976): conserved helix-loop-helix ubiquitous kinase [K04467; EC 2.7.11.10]
- 103743359: transforming protein RhoA-like [K04513]
- Rhoa (103750189): ras homolog family member A [K04513]
- Camk2b (103734983): calcium/calmodulin dependent protein kinase II beta [K04515; EC 2.7.11.17]
- Camk2g (103736933): calcium/calmodulin dependent protein kinase II gamma [K04515; EC 2.7.11.17]
- Camk2d (103743264): calcium/calmodulin dependent protein kinase II delta [K04515; EC 2.7.11.17]
- Camk2a (103747079): calcium/calmodulin dependent protein kinase II alpha [K04515; EC 2.7.11.17]
- Il1b (103739899): interleukin 1 beta [K04519]
- Sod2 (103734793): superoxide dismutase 2 [K04564; EC 1.15.1.1]
- Bcl2l1 (103731080): BCL2 like 1 [K04570]
- Stat3 (103735896): signal transducer and activator of transcription 3 [K04692]
- Tnfsf10 (103739879): tumor necrosis factor superfamily member 10 [K04721]
- 108491686: tumor necrosis factor receptor superfamily member 10A/B [K04722]
- Bid (103745898): BH3 interacting domain death agonist [K04726]
- Myd88 (103744662): myeloid differentiation primary response 88 [K04729]
- Irak1 (103731212): interleukin 1 receptor associated kinase 1 [K04730; EC 2.7.11.1]
- Irak4 (103728592): interleukin 1 receptor associated kinase 4 [K04733; EC 2.7.11.1]
- Nfkbia (103734016): NFKB inhibitor alpha [K04734]
- Rela (103724994): RELA proto-oncogene, NF-kB subunit [K04735]
- Itpr1 (103751203): inositol 1,4,5-trisphosphate receptor type 1 [K04958]
- Ly96 (103746625): lymphocyte antigen 96 [K05400]
- Tirap (103735409): TIR domain containing adaptor protein [K05403]
- Il6 (103740849): interleukin 6 [K05405]
- Il12a (103745345): interleukin 12A [K05406]
- 103746042: C-C motif chemokine 3-like [K05408]
- Ticam2 (108490307): toll like receptor adaptor molecule 2 [K05409]
- Tbk1 (103730726): TANK binding kinase 1 [K05410; EC 2.7.11.10]
- Irf3 (103743674): interferon regulatory factor 3 [K05411]
- 103731654: interferon alpha-13-like [K05414]
- 103732546: interferon alpha-13-like [K05414]
- 103736148: interferon alpha-12-like [K05414]
- 103746653: interferon alpha-12-like [K05414]
- 103746654: interferon alpha-1-like [K05414]
- Ifnb1 (103743951): interferon beta 1 [K05415]
- 103746144: interferon beta-like [K05415]
- Il12b (103724546): interleukin 12B [K05425]
- Il18 (103733877): interleukin 18 [K05482]
- 103742468: growth-regulated alpha protein-like [K05505]
- 103742470: C-X-C motif chemokine 2-like [K05505]
- Nfe2l2 (103751782): nuclear factor, erythroid 2 like 2 [K05638]
- Abca1 (103748921): ATP binding cassette subfamily A member 1 [K05641]
- Abcg1 (103729328): ATP-binding cassette, subfamily G (WHITE), member 1 [K05679]
- Src (103752029): SRC proto-oncogene, non-receptor tyrosine kinase [K05704; EC 2.7.10.2]
- Ptk2 (103748419): protein tyrosine kinase 2 [K05725; EC 2.7.10.2]
- Vav3 (103730717): vav guanine nucleotide exchange factor 3 [K05730]
- Vav1 (103737178): vav guanine nucleotide exchange factor 1 [K05730]
- Vav2 (103742820): vav guanine nucleotide exchange factor 2 [K05730]
- 103745151: guanine nucleotide exchange factor VAV [K05730]
- Ticam1 (103737218): toll like receptor adaptor molecule 1 [K05842]
- Lyn (103734185): LYN proto-oncogene, Src family tyrosine kinase [K05854; EC 2.7.10.2]
- Plcb1 (103735195): phospholipase C beta 1 [K05858; EC 3.1.4.11]
- Plcb3 (103738797): phospholipase C beta 3 [K05858; EC 3.1.4.11]
- Plcb2 (103741502): phospholipase C beta 2 [K05858; EC 3.1.4.11]
- Cd36 (103730720): CD36 molecule [K06259]
- Ppp3r1 (103734750): protein phosphatase 3 regulatory subunit B, alpha [K06268]
- Ppp3r2 (103749104): calcineurin subunit B type 2 [K06268]
- Pdpk1 (103743959): 3-phosphoinositide dependent protein kinase 1 [K06276; EC 2.7.11.1]
- Icam1 (103747569): intercellular adhesion molecule 1 [K06490]
- Sele (103727121): selectin E [K06494]
- Selp (103727102): selectin, platelet [K06496]
- Vcam1 (103741872): vascular cell adhesion molecule 1 [K06527]
- Ikbkb (103726621): inhibitor of nuclear factor kappa B kinase subunit beta [K07209; EC 2.7.11.10]
- Ikbkg (103731232): inhibitor of nuclear factor kappa B kinase subunit gamma [K07210]
- Ikbke (103725939): inhibitor of nuclear factor kappa B kinase subunit epsilon [K07211; EC 2.7.11.10]
- 103736921: cytochrome P450 1A1 [K07408; EC 1.14.14.1]
- 103730878: cytochrome P450 2J3-like [K07418; EC 1.14.14.1, 1.14.14.73, 1.14.14.74, 1.14.14.75]
- 103730879: cytochrome P450 2J3-like [K07418; EC 1.14.14.1, 1.14.14.73, 1.14.14.74, 1.14.14.75]
- 103730880: cytochrome P450 2J3 [K07418; EC 1.14.14.1, 1.14.14.73, 1.14.14.74, 1.14.14.75]
- 103737136: cytochrome P450 2J6 [K07418; EC 1.14.14.1, 1.14.14.73, 1.14.14.74, 1.14.14.75]
- Kras (103736717): KRAS proto-oncogene, GTPase [K07827]
- Nras (103734938): neuroblastoma RAS viral oncogene homolog [K07828]
- Rap1b (103745076): RAP1B, member of RAS oncogene family [K07836]
- Nox1 (103746208): NADPH oxidase 1 [K08008]
- 103740013: cytochrome b-245 light chain [K08009]
- Ncf2 (103726674): neutrophil cytosolic factor 2 [K08010]
- Ncf1 (103748483): neutrophil cytosolic factor 1 [K08011]
- Ncf4 (103748647): neutrophil cytosolic factor 4 [K08012]
- Rxra (103742823): retinoid X receptor alpha [K08524]
- Rxrb (103739713): retinoid X receptor beta [K08525]
- Rxrg (103746119): retinoid X receptor gamma [K08526]
- Pparg (103751484): peroxisome proliferator activated receptor gamma [K08530]
- 103740800: cytochrome c [K08738]
- 103751785: cytochrome c [K08738]
- Apoa1 (103748325): apolipoprotein A1 [K08757]
- Apoa4 (103748326): apolipoprotein A4 [K08760]
- Olr1 (103745490): oxidized low density lipoprotein receptor 1 [K08763]
- Ern1 (103744745): endoplasmic reticulum to nucleus signaling 1 [K08852; EC 2.7.11.1, 3.1.26.-]
- Eif2ak3 (103740131): eukaryotic translation initiation factor 2 alpha kinase 3 [K08860; EC 2.7.11.1]
- Xbp1 (103734968): X-box binding protein 1 [K09027]
- Atf6 (103746777): activating transcription factor 6 [K09054]
- Pou2f3 (103727907): POU class 2 homeobox 3 [K09364]
- Pou2f1 (103739861): POU class 2 homeobox 1 [K09364]
- Pou2f2 (103744606): POU class 2 homeobox 2 [K09364]
- Irf7 (103751080): interferon regulatory factor 7 [K09447]
- 103724966: endoplasmin-like [K09487]
- Hsp90b1 (103742145): heat shock protein 90 beta family member 1 [K09487]
- Hspa4 (103747038): heat shock protein family A (Hsp70) member 4 [K09489]
- Hspa5 (103727040): heat shock protein family A (Hsp70) member 5 [K09490; EC 5.6.1.10]
- Cxcl8 (103742429): C-X-C motif chemokine ligand 8 [K10030]
- Tlr2 (103750991): toll like receptor 2 [K10159]
- Tlr4 (103734505): toll like receptor 4 [K10160]
- Tlr6 (108490001): toll like receptor 6 [K10169]
- Mib1 (103728985): mindbomb E3 ubiquitin protein ligase 1 [K10645; EC 2.3.2.27]
- Mib2 (103749756): mindbomb E3 ubiquitin protein ligase 2 [K10645; EC 2.3.2.27]
- Ero1a (103739238): endoplasmic reticulum oxidoreductase 1 alpha [K10950; EC 1.8.4.-]
- Arhgef1 (103744614): Rho guanine nucleotide exchange factor 1 [K12330]
- Ldlr (103734567): low density lipoprotein receptor [K12473]
- Ccl5 (103746044): C-C motif chemokine ligand 5 [K12499]
- Tank (103744084): TRAF family member-associated NF-kappa-B activator [K12650]
- Pycard (103726320): PYD and CARD domain containing [K12799]
- Nlrp3 (103739968): NLR family pyrin domain containing 3 [K12800]
- Nos3 (103745303): nitric oxide synthase 3 [K13242; EC 1.14.13.39]
- Apob (103746620): apolipoprotein B [K14462]
- 103746069: C-C motif chemokine 2-like [K14624]
- Nfatc2 (103735763): nuclear factor of activated T-cells 2 [K17332]
- Nfatc3 (103734978): nuclear factor of activated T-cells 3 [K17333]
- Rock2 (103747607): Rho associated coiled-coil containing protein kinase 2 [K17388; EC 2.7.11.39]
- Ager (103724405): advanced glycosylation end-product specific receptor [K19722]
- Vldlr (103740992): very low density lipoprotein receptor [K20053]
- Cybb (103734151): cytochrome b-245 heavy chain [K21421; EC 1.-.-.-]
- Hspa2 (103749270): heat shock protein family A (Hsp70) member 2 [K26598]

This pathway is Lipid and atherosclerosis - Nannospalax galili (Upper Galilee mountains blind mole rat).
KEGG pathway ngi05417
Class: Human Diseases > Cardiovascular disease

Atherosclerosis is a chronic inflammatory disease marked by a narrowing of the arteries from lipid-rich plaques present within the walls of arterial blood vessels. It represents the root cause of the majority of cardiovascular diseases (CVDs) and their complications, including conditions such as coronary artery disease, myocardial infarction and stroke.  An elevated level of low density lipoprotein (LDL) cholesterol constitutes a major risk factor for genesis of atherosclerosis. LDL can accumulate within the blood vessel wall and undergo modification by oxidation. Oxidized LDL (oxLDL) leads to endothelial dysfunction leading to expression of adhesion molecules and recruitment of monocyte in subendothelial space. The monocytes proliferate, differentiate into macrophages, and take up the lipoproteins, forming cholesterol-engorged "foam cells." With the time, the foam cells die, leaving a 'necrotic core' of crystalline cholesterol and cell debris. Smooth muscle cells proliferate and migrate into the region, laying down a protective cap over the lesion. Lectin-like oxidized low-density lipoprotein receptor-1 (LOX-1), which mediates the recognition and internalization of oxLDL, is involved in all of these events critical in the pathogenesis of atherosclerosis.
